Nucleotide metabolism > purines > extracellular ATP
Oryza brachyantha, MapMan bin assignment (PLAZA 5.0)

Identifier: 6.1.6
Parent bin: Nucleotide metabolism > purines
Child terms with annotated genes: Nucleotide metabolism > purines > extracellular ATP > ATP exporter (ANT1) (1); Nucleotide metabolism > purines > extracellular ATP > apyrase (APY) (2); Nucleotide metabolism > purines > extracellular ATP > adenosine proton symporter (ENT3) (3); Nucleotide metabolism > purines > extracellular ATP > nucleoside hydrolase (NSH3) (2); Nucleotide metabolism > purines > extracellular ATP > adenine uptake transporter (AZG) (2)

Nucleotide metabolism > purines > extracellular ATP > ATP exporter (ANT1) (1):
- LOC102701915 (probable ADP,ATP carrier protein At5g56450)

Nucleotide metabolism > purines > extracellular ATP > apyrase (APY) (2):
- LOC102718637 (probable apyrase 6)
- OB08G23350

Nucleotide metabolism > purines > extracellular ATP > adenosine proton symporter (ENT3) (3):
LOC102722312 OB07G24160 OB07G24180

Nucleotide metabolism > purines > extracellular ATP > nucleoside hydrolase (NSH3) (2):
LOC102700802, LOC102712817

Nucleotide metabolism > purines > extracellular ATP > adenine uptake transporter (AZG) (2):
- OB05G20430
- OB11G18980
